Coenzyme A biosynthesis in Serinibacter arcticus

Class: Cofactor biosynthesis. Proteins placed by automatic annotation (unreviewed entries).

Sub-pathway: CoA from (R)-pantothenate
Step 1 of 5: pantothenate kinase (EC 2.7.1.33). Genes: coaA (C8046_07050, A0A2U1ZZN6), coaA (SERN_0495, A0A4Z1E743)
  (R)-pantothenate + ATP = (R)-4'-phosphopantothenate + ADP + H(+) [RHEA:16373]
Step 3 of 5: phosphopantothenoylcysteine decarboxylase (EC 4.1.1.36); phosphopantothenate--cysteine ligase (CTP) (EC 6.3.2.5). Genes: coaBC (C8046_02430, A0A2U1ZRW8), coaBC (SERN_2290, A0A4Z1E4N3)
  N-[(R)-4-phosphopantothenoyl]-L-cysteine + H(+) = (R)-4'-phosphopantetheine + CO2 [RHEA:16793]
  (R)-4'-phosphopantothenate + L-cysteine + CTP = N-[(R)-4-phosphopantothenoyl]-L-cysteine + CMP + diphosphate + H(+) [RHEA:19397]
Step 4 of 5: pantetheine-phosphate adenylyltransferase (EC 2.7.7.3). Genes: coaD (C8046_00415, A0A2U1ZQY9), coaD (SERN_1891, A0A4Z1DZJ6)
  (R)-4'-phosphopantetheine + ATP + H(+) = 3'-dephospho-CoA + diphosphate [RHEA:19801]
Step 5 of 5: dephospho-CoA kinase (EC 2.7.1.24). Genes: coaE (C8046_01835, A0A2U1ZRN3), coaE (SERN_2156, A0A4Z1E230)
  3'-dephospho-CoA + ATP = ADP + CoA + H(+) [RHEA:18245]
